Adenosylcobalamin biosynthesis in Roseovarius pacificus

Class: Cofactor biosynthesis. Proteins placed by automatic annotation (unreviewed entries).

Sub-pathway: cob(II)yrinate a,c-diamide from precorrin-2 (aerobic route)
Step 9 of 10: hydrogenobyrinic acid a,c-diamide synthase (glutamine-hydrolyzing) (EC 6.3.5.9). Genes: cobB (SAMN05444398_101920, A0A1M6YLD5)
  hydrogenobyrinate + 2 L-glutamine + 2 ATP + 2 H2O = hydrogenobyrinate a,c-diamide + 2 L-glutamate + 2 ADP + 2 phosphate + 2 H(+) [RHEA:12544]

Sub-pathway: cob(II)yrinate a,c-diamide from sirohydrochlorin (anaerobic route)
Step 6 of 10: cobalt-precorrin-5B (C(1))-methyltransferase (EC 2.1.1.195). Genes: cbiD (SAMN05444398_101918, A0A1M6YLW7)
  Co-precorrin-5B + S-adenosyl-L-methionine = Co-precorrin-6A + S-adenosyl-L-homocysteine [RHEA:26285]

Sub-pathway: adenosylcobalamin from cob(II)yrinate a,c-diamide
Step 2 of 7: corrinoid adenosyltransferase (EC 2.5.1.17). Genes: SAMN05444398_1322 (A0A1M7KMF6)
  2 cob(II)yrinate a,c diamide + reduced [electron-transfer flavoprotein] + 2 ATP = 2 adenosylcob(III)yrinate a,c-diamide + 2 triphosphate + oxidized [electron-transfer flavoprotein] + 3 H(+) [RHEA:11528]
  2 cob(II)alamin + reduced [electron-transfer flavoprotein] + 2 ATP = 2 adenosylcob(III)alamin + 2 triphosphate + oxidized [electron-transfer flavoprotein] + 3 H(+) [RHEA:28671]
Step 2 of 7: corrinoid adenosyltransferase (EC 2.5.1.17). Genes: SAMN05444398_10325 (A0A1M7AYU6)
  2 cob(II)alamin + reduced [electron-transfer flavoprotein] + 2 ATP = 2 adenosylcob(III)alamin + 2 triphosphate + oxidized [electron-transfer flavoprotein] + 3 H(+) [RHEA:28671]
  2 cob(II)yrinate a,c diamide + reduced [electron-transfer flavoprotein] + 2 ATP = 2 adenosylcob(III)yrinate a,c-diamide + 2 triphosphate + oxidized [electron-transfer flavoprotein] + 3 H(+) [RHEA:11528]
Step 5 of 7: adenosylcobinamide-phosphate guanylyltransferase (EC 2.7.7.62); adenosylcobinamide kinase (EC 2.7.1.156). Genes: SAMN05444398_11036 (A0A1M7G7G9)
  adenosylcob(III)inamide phosphate + GTP + H(+) = adenosylcob(III)inamide-GDP + diphosphate [RHEA:22712]
  adenosylcob(III)inamide + ATP = adenosylcob(III)inamide phosphate + ADP + H(+) [RHEA:15769]
  adenosylcob(III)inamide + GTP = adenosylcob(III)inamide phosphate + GDP + H(+) [RHEA:15765]
Step 7 of 7: adenosylcobinamide-GDP ribazoletransferase (EC 2.7.8.26). Genes: cobS (SAMN05444398_105135, A0A1M7D6M0)
  alpha-ribazole + adenosylcob(III)inamide-GDP = adenosylcob(III)alamin + GMP + H(+) [RHEA:16049]
  alpha-ribazole 5'-phosphate + adenosylcob(III)inamide-GDP = adenosylcob(III)alamin 5'-phosphate + GMP + H(+) [RHEA:23560]

Not placed at a step:
Member: threonine-phosphate decarboxylase (EC 4.1.1.81). Genes: SAMN05444398_1039 (A0A1M7AX58)
  O-phospho-L-threonine + H(+) = (R)-1-aminopropan-2-yl phosphate + CO2 [RHEA:11492]
Other members. Genes: SAMN05444398_101917 (A0A1M6YL14), cobQ (SAMN05444398_101954, A0A1M6YNL3), cobD (SAMN05444398_10310, A0A1M7AXG8), SAMN05444398_10942 (A0A1M7FLP7), SAMN05444398_10943 (A0A1M7FLX0), SAMN05444398_10941 (A0A1M7FMH9), SAMN05444398_10944 (A0A1M7FMX3)
